Transport, Outer Membrane in Streptomyces sulphureus DSM 40104
Subsystem of EMBL GEMs Streptomyces sulphureus DSM 40104, a genome-scale metabolic model of Streptomyces sulphureus DSM 40104. It holds 15 reactions and 2 genes.
The model file names no subsystems; reactions are grouped by the subsystem or pathway that their identifiers have in BiGG, VMH, KEGG or MetaCyc, so a group may be only a fragment of its pathway.

- 3-Methylbutanoic acid [extracellular space] <-> 3-Methylbutanoic acid [periplasm]. 3-methylbutanoic acid transport via diffusion (extracellular to periplasm), encoded by WP_019545362.1.
- 3-Oxoadipate [extracellular space] <-> 3-Oxoadipate [periplasm]. 3OXOADPt LPAREN ex RPAREN, no gene assigned.
- 4-Hydroxybenzaldehyde [extracellular space] <-> 4-Hydroxybenzaldehyde [periplasm]. 4-hydroxybenzaldehyde transport via diffusion (extracellular to periplasm), encoded by WP_019545362.1.
- 4-Hydroxybenzoate [extracellular space] <-> 4-Hydroxybenzoate [periplasm]. 4-Hydroxybenzoate transport (extracellular), encoded by WP_019545362.1.
- Arsenate [extracellular space] <-> Arsenate [periplasm]. Arsenate transporter (extracellular to periplasm), encoded by WP_019545362.1.
- Benzyl alcohol [periplasm] <-> Benzyl alcohol [extracellular space]. Benzyl alcohol transport via diffusion (extraorganism to periplasm), encoded by WP_019545362.1.
- Benzoate [extracellular space] <-> Benzoate [periplasm]. Benzoate transport via diffusion (extracellular to periplasm), encoded by WP_019545362.1.
- Choline sulfate [extracellular space] <-> Choline sulfate [periplasm]. CHOLS LPAREN ex RPAREN, no gene assigned.
- Guanine [extracellular space] <-> Guanine [periplasm]. Guanine transport via diffusion (extracellular to periplasm), encoded by WP_019545362.1.
- 4-Hydroxyphenylacetate [extracellular space] <-> 4-Hydroxyphenylacetate [periplasm]. 4-hydroxyphenylacetate transport via diffusion (extracellular to periplasm), encoded by WP_019548139.1.
- Isobutyrate [extracellular space] <-> Isobutyrate [periplasm]. Isobutyrate transport via diffusion (extracellular to periplasm), encoded by WP_019545362.1.
- L-Cysteate [extracellular space] <-> L-Cysteate [periplasm]. L-cysteate transport via ABC system  (extracellular to periplasm), encoded by WP_019545362.1.
- Oxalate [extracellular space] <-> Oxalate [periplasm]. Oxalate:Formate antiporter (extracellular to periplasm), encoded by WP_019545362.1.
- Protoheme [periplasm] -> Protoheme [extracellular space]. Protoheme transport irreversible out via diffusion (periplasm to extracellular), no gene assigned.
- Toluene [extracellular space] <-> Toluene [periplasm]. Toluene  outer membrane porin transport, encoded by WP_019545362.1.